# Lysine biosynthesis - Streptomyces graminofaciens
KEGG pathway sgrf00300
Organism: Streptomyces graminofaciens (Prokaryotes > Bacteria > Actinomycetota > Streptomyces)
Projected from a reference pathway through KEGG orthologs, so not all of it need apply to this organism.
Class: Metabolism > Amino acid metabolism

## Lysine biosynthesis, succinyl-DAP pathway, aspartate => lysine (module M00016, complete in this genome)
1) L-Aspartate => 4-Phospho-L-aspartate. ATP + L-Aspartate <=> ADP + 4-Phospho-L-aspartate (R00480, EC 2.7.2.4). Catalysed by aspartate kinase: SGFS_066980.
2) 4-Phospho-L-aspartate => L-Aspartate 4-semialdehyde. L-Aspartate 4-semialdehyde + Orthophosphate + NADP+ <=> 4-Phospho-L-aspartate + NADPH + H+ (R02291, EC 1.2.1.11). Catalysed by aspartate-semialdehyde dehydrogenase: SGFS_066990, SGFS_076220.
3) L-Aspartate 4-semialdehyde => (2S,4S)-4-Hydroxy-2,3,4,5-tetrahydrodipicolinate. L-Aspartate 4-semialdehyde + Pyruvate <=> (2S,4S)-4-Hydroxy-2,3,4,5-tetrahydrodipicolinate + H2O (R10147, EC 4.3.3.7). Catalysed by 4-hydroxy-tetrahydrodipicolinate synthase: SGFS_103710, SGFS_038040, SGFS_077660, SGFS_087570, SGFS_087740.
4) (2S,4S)-4-Hydroxy-2,3,4,5-tetrahydrodipicolinate => 2,3,4,5-Tetrahydrodipicolinate. 2,3,4,5-Tetrahydrodipicolinate + NAD+ + H2O <=> (2S,4S)-4-Hydroxy-2,3,4,5-tetrahydrodipicolinate + NADH + H+ (R04198, EC 1.17.1.8). Catalysed by 4-hydroxy-tetrahydrodipicolinate reductase: SGFS_038080. Alternatively: 2,3,4,5-Tetrahydrodipicolinate + NADP+ + H2O <=> (2S,4S)-4-Hydroxy-2,3,4,5-tetrahydrodipicolinate + NADPH + H+ (R04199, EC 1.17.1.8). Catalysed by 4-hydroxy-tetrahydrodipicolinate reductase: SGFS_038080.
5) 2,3,4,5-Tetrahydrodipicolinate => N-Succinyl-2-L-amino-6-oxoheptanedioate. Succinyl-CoA + 2,3,4,5-Tetrahydrodipicolinate + H2O <=> CoA + N-Succinyl-2-L-amino-6-oxoheptanedioate (R04365, EC 2.3.1.117). Catalysed by 2,3,4,5-tetrahydropyridine-2,6-dicarboxylate N-succinyltransferase: SGFS_087530.
6) N-Succinyl-2-L-amino-6-oxoheptanedioate <=> N-Succinyl-LL-2,6-diaminoheptanedioate. N-Succinyl-LL-2,6-diaminoheptanedioate + 2-Oxoglutarate <=> N-Succinyl-2-L-amino-6-oxoheptanedioate + L-Glutamate (R04475, EC 2.6.1.17). Catalysed by acetylornithine/N-succinyldiaminopimelate aminotransferase: SGFS_092120; N-succinyldiaminopimelate aminotransferase: SGFS_031370, SGFS_066160.
7) N-Succinyl-LL-2,6-diaminoheptanedioate => LL-2,6-Diaminoheptanedioate. N-Succinyl-LL-2,6-diaminoheptanedioate + H2O <=> Succinate + LL-2,6-Diaminoheptanedioate (R02734, EC 3.5.1.18). Catalysed by succinyl-diaminopimelate desuccinylase: SGFS_044780.
8) LL-2,6-Diaminoheptanedioate <=> meso-2,6-Diaminoheptanedioate (R02735, EC 5.1.1.7). Catalysed by diaminopimelate epimerase: SGFS_037480.
9) meso-2,6-Diaminoheptanedioate => L-Lysine. meso-2,6-Diaminoheptanedioate <=> L-Lysine + CO2 (R00451, EC 4.1.1.20). Catalysed by diaminopimelate decarboxylase: SGFS_010660, SGFS_042530, SGFS_050270, SGFS_103180.

## Further reactions
* 2-Oxoadipate <=> L-2-Aminoadipate. L-2-Aminoadipate + 2-Oxoglutarate <=> 2-Oxoadipate + L-Glutamate (R01939, EC 2.6.1.39). Catalysed by 2-aminoadipate transaminase: SGFS_011640, SGFS_069430.
* N6-(L-1,3-Dicarboxypropyl)-L-lysine <=> L-Lysine. N6-(L-1,3-Dicarboxypropyl)-L-lysine + NAD+ + H2O <=> L-Lysine + 2-Oxoglutarate + NADH + H+ (R00715, EC 1.5.1.7). Catalysed by saccharopine dehydrogenase (NAD+, L-lysine forming): SGFS_028790.
* meso-2,6-Diaminoheptanedioate => UDP-N-acetylmuramoyl-L-alanyl-gamma-D-glutamyl-meso-2,6-diaminopimelate. ATP + UDP-N-acetylmuramoyl-L-alanyl-D-glutamate + meso-2,6-Diaminoheptanedioate <=> ADP + Orthophosphate + UDP-N-acetylmuramoyl-L-alanyl-gamma-D-glutamyl-meso-2,6-diaminopimelate (R02788, EC 6.3.2.13). Catalysed by UDP-N-acetylmuramoyl-L-alanyl-D-glutamate--2,6-diaminopimelate ligase: SGFS_085120.
* UDP-N-acetylmuramoyl-L-alanyl-gamma-D-glutamyl-meso-2,6-diaminopimelate => UDP-N-acetylmuramoyl-L-alanyl-D-glutamyl-6-carboxy-L-lysyl-D-alanyl-D-alanine. ATP + UDP-N-acetylmuramoyl-L-alanyl-gamma-D-glutamyl-meso-2,6-diaminopimelate + D-Alanyl-D-alanine <=> ADP + Orthophosphate + UDP-N-acetylmuramoyl-L-alanyl-D-glutamyl-6-carboxy-L-lysyl-D-alanyl-D-alanine (R04617, EC 6.3.2.10). Catalysed by UDP-N-acetylmuramoyl-tripeptide--D-alanyl-D-alanine ligase: SGFS_085130.
* L-Homoserine <=> L-Aspartate 4-semialdehyde. L-Homoserine + NAD+ <=> L-Aspartate 4-semialdehyde + NADH + H+ (R01773, EC 1.1.1.3). Catalysed by homoserine dehydrogenase: SGFS_042520.
* L-Homoserine <=> L-Aspartate 4-semialdehyde. L-Homoserine + NADP+ <=> L-Aspartate 4-semialdehyde + NADPH + H+ (R01775, EC 1.1.1.3). Catalysed by homoserine dehydrogenase: SGFS_042520.

## Modules complete in this genome
* Lysine biosynthesis, succinyl-DAP pathway, aspartate => lysine (M00016)
